One subsystem of EMBL GEMs Melioribacter roseus P3M 2, a genome-scale metabolic model of Melioribacter roseus P3M 2: 4 reactions and 2 genes.
The model file names no subsystems; reactions are grouped by the subsystem or pathway that their identifiers have in BiGG, VMH, KEGG or MetaCyc, so a group may be only a fragment of its pathway.

- D-Fructose 1-phosphate <=> Dihydroxyacetone phosphate + D-Glyceraldehyde in the cytosol. D Fructose 1 phosphate D glyceraldehyde 3 phosphate lyase (EC 4.1.2.13), no gene assigned.
- GTP + H+ + D-Mannose 1-phosphate => GDP-D-mannose + Diphosphate in the cytosol. Mannose 1 phosphate guanylyltransferase (EC 2.7.7.13), encoded by WP_014856347.1.
- H+ [extracellular space] + L-Rhamnose [extracellular space] => H+ [cytosol] + L-Rhamnose [cytosol]. L-rhamnose transport via proton symport, encoded by WP_014854756.1.
- NAD+ + D-Sorbitol => D-Fructose + H+ + NADH in the cytosol. D sorbitol dehydrogenase  D fructose producing (EC 1.1.1.15), no gene assigned.

Genes: WP_014856347.1, WP_014854756.1

Subsystem: Fructose and mannose metabolism